# Pentose and glucuronate interconversions - Poecilia reticulata (guppy)
KEGG pathway pret00040
Organism: Poecilia reticulata (guppy) (Eukaryotes > Animals > Fishes > other Teleostei)
The steps and any description are KEGG's general ones. This genome's genes are matched to them by orthology.
Class: Metabolism > Carbohydrate metabolism

[Glucuronate pathway (uronate pathway) (module M00014, complete in this genome)]
1. UDP-glucose <=> UDP-glucuronate. UDP-glucose + H2O + 2 NAD+ <=> UDP-glucuronate + 2 NADH + 2 H+ (R00286, EC 1.1.1.22). Catalysed by UDPglucose 6-dehydrogenase: ugdh (103466818).
2. UDP-glucuronate <=> beta-D-Glucuronoside. UDP-glucuronate + ROH <=> UDP + beta-D-Glucuronoside (R01383, EC 2.4.1.17). Catalysed by glucuronosyltransferase: 103460427, 103461132, 103461474, 103461740, 103461741, 103462689, 103465530, 103469912, 103469914, 103469915, 103469916, 103469917, 103470705, 103475684, 103478848, 103480633.
3. beta-D-Glucuronoside => D-Glucuronate. H2O + beta-D-Glucuronoside <=> D-Glucuronate + Alcohol (R01478, EC 3.2.1.31). Catalysed by beta-glucuronidase: gusb (103476056); klotho: kl (103475571).
4. D-Glucuronate <=> L-Gulonate. L-Gulonate + NADP+ <=> D-Glucuronate + NADPH + H+ (R01481, EC 1.1.1.2). Catalysed by alcohol dehydrogenase (NADP+): akr1a1b (103464015), akr1a1a (103470380).
5. L-Gulonate <=> 3-Dehydro-L-gulonate. L-Gulonate + NAD+ <=> 3-Dehydro-L-gulonate + NADH + H+ (R02640, EC 1.1.1.45). Catalysed by L-gulonate 3-dehydrogenase: cryl1 (103478202).
6. 3-Dehydro-L-gulonate <=> L-Xylulose. Reaction R01905. No gene is listed for this step.
7. L-Xylulose <=> Xylitol. Xylitol + NADP+ <=> L-Xylulose + NADPH + H+ (R01904, EC 1.1.1.10). Catalysed by L-xylulose reductase: dcxr (103482208).
8. Xylitol <=> D-Xylulose. Xylitol + NAD+ <=> D-Xylulose + NADH + H+ (R01896, EC 1.1.1.14). Catalysed by L-iditol 2-dehydrogenase: sord (103462422).
9. D-Xylulose <=> D-Xylulose 5-phosphate. ATP + D-Xylulose <=> ADP + D-Xylulose 5-phosphate (R01639, EC 2.7.1.17). Catalysed by xylulokinase: xylb (103460140).

[Further reactions]
D-Glucose 1-phosphate => UDP-glucose. UTP + D-Glucose 1-phosphate <=> Diphosphate + UDP-glucose (R00289, EC 2.7.7.9). Catalysed by UTP--glucose-1-phosphate uridylyltransferase: 103469870, ugp2b (103476492).
D-Glucuronate <=> D-Glucuronate 1-phosphate. ATP + D-Glucuronate <=> ADP + D-Glucuronate 1-phosphate (R01476, EC 2.7.1.43). Catalysed by glucuronokinase: gkup (103474289).
Xylitol <=> D-Xylose. Xylitol + NADP+ <=> D-Xylose + NADPH + H+ (R01431, EC 1.1.1.21). Catalysed by aldehyde reductase: 103459462.
D-Xylose => D-Xylonolactone. D-Xylose + NADP+ <=> D-Xylonolactone + NADPH + H+ (R01430, EC 1.1.1.179). Catalysed by dihydrodiol dehydrogenase / D-xylose 1-dehydrogenase (NADP): 103462676, 103462677, 103462679, 103462745.
D-Ribulose 5-phosphate <=> D-Xylulose 5-phosphate (R01529, EC 5.1.3.1). Catalysed by ribulose-phosphate 3-epimerase: rpe (103459358).
D-Ribulose <=> D-Ribulose 5-phosphate. ATP + D-Ribulose <=> ADP + D-Ribulose 5-phosphate (R01526, EC 2.7.1.47). Catalysed by D-ribulokinase: fggy (103478988).
L-Arabitol <=> L-Arabinose. L-Arabitol + NAD+ <=> L-Arabinose + NADH + H+ (R01758, EC 1.1.1.21). Catalysed by aldehyde reductase: 103459462.
L-Arabitol <=> L-Arabinose. L-Arabitol + NADP+ <=> L-Arabinose + NADPH + H+ (R01759, EC 1.1.1.21). Catalysed by aldehyde reductase: 103459462.
D-Ribitol 5-phosphate <=> CDP-ribitol. CTP + D-Ribitol 5-phosphate <=> Diphosphate + CDP-ribitol (R02921, EC 2.7.7.40). Catalysed by D-ribitol-5-phosphate cytidylyltransferase: crppa (103477675).

[Modules complete in this genome]
Glucuronate pathway (uronate pathway) (M00014)
